A KEGG organism pathway
Organism: Janibacter terrae (Prokaryotes > Bacteria > Actinomycetota > Janibacter)
The steps and any description are KEGG's general ones. This genome's genes are matched to them by orthology.
Only part of this genome's gene assignments is listed here.

[Genes]
- ffs (V3C34_17155): signal recognition particle 4.5S RNA [K01983]
- secA (V3C34_14850): preprotein translocase subunit SecA [K03070; EC 7.4.2.8]
- secE (V3C34_05645): preprotein translocase subunit SecE [K03073]
- secF (V3C34_10370): preprotein translocase subunit SecF [K03074]
- secG (V3C34_11390): preprotein translocase subunit SecG [K03075]
- secY (V3C34_05835): preprotein translocase subunit SecY [K03076]
- lepB (V3C34_07890): signal peptidase I [K03100; EC 3.4.21.89]
- lepB (V3C34_07895): signal peptidase I [K03100; EC 3.4.21.89]
- lspA (V3C34_08700): signal peptidase II [K03101; EC 3.4.23.36]
- ffh (V3C34_07830): signal recognition particle subunit SRP54 [K03106; EC 3.6.5.4]
- ftsY (V3C34_07800): fused signal recognition particle receptor [K03110]
- tatA (V3C34_10885): sec-independent protein translocase protein TatA [K03116]
- tatC (V3C34_10880): sec-independent protein translocase protein TatC [K03118]
- yajC (V3C34_10360): preprotein translocase subunit YajC [K03210]
- yidC (V3C34_02240): YidC/Oxa1 family membrane protein insertase [K03217]

Name of this pathway: Protein export - Janibacter terrae
KEGG pathway jtr03060
Class: Genetic Information Processing > Folding, sorting and degradation
